# Starch and sucrose metabolism - Fulvivirga maritima
KEGG pathway fmm00500
Organism: Fulvivirga maritima (Prokaryotes > Bacteria > Bacteroidota > Fulvivirga)
Projected from a reference pathway through KEGG orthologs, so not all of it need apply to this organism.
Class: Metabolism > Carbohydrate metabolism

[Reactions]
- ADP-glucose => Amylose. ADP-glucose + Amylose <=> ADP + Amylose (R02421, EC 2.4.1.21). Catalysed by starch synthase: LVD15_05315.
- Amylose <=> Starch (R02110, EC 2.4.1.18). Catalysed by 1,4-alpha-glucan branching enzyme: LVD15_20420.
- D-Glucose 1-phosphate <=> D-Glucose 6-phosphate (R08639, EC 5.4.2.2). Catalysed by phosphoglucomutase: LVD15_16305.
- D-Glucose => D-Glucose 6-phosphate. ATP + D-Glucose <=> ADP + D-Glucose 6-phosphate (R00299, EC 2.7.1.2). Catalysed by glucokinase: LVD15_00685, LVD15_19225, LVD15_20560.
- alpha,alpha-Trehalose => D-Glucose. alpha,alpha-Trehalose + H2O <=> 2 D-Glucose (R00010, EC 3.2.1.28). Catalysed by alpha,alpha-trehalase: treF (LVD15_18365).
- D-Glucose 6-phosphate <=> D-Fructose 6-phosphate (R00771, EC 5.3.1.9). Catalysed by glucose-6-phosphate isomerase: pgi (LVD15_19805).
- UDP-glucose + D-Glucose 6-phosphate => alpha,alpha'-Trehalose 6-phosphate. UDP-glucose + alpha-D-Glucose 6-phosphate <=> UDP + alpha,alpha'-Trehalose 6-phosphate (R02737, EC 2.4.1.15). Catalysed by trehalose 6-phosphate synthase/phosphatase: LVD15_20540.
- alpha,alpha'-Trehalose 6-phosphate => alpha,alpha-Trehalose. alpha,alpha'-Trehalose 6-phosphate + H2O <=> alpha,alpha-Trehalose + Orthophosphate (R02778, EC 3.1.3.12). Catalysed by trehalose 6-phosphate synthase/phosphatase: LVD15_20540.
- Cellobiose => D-Glucose. Cellobiose + H2O <=> 2 D-Glucose (R00306, EC 3.2.1.21). Catalysed by beta-glucosidase: LVD15_02775, LVD15_03395, LVD15_03405, LVD15_06670, bglX (LVD15_09035), LVD15_14880, LVD15_14915, LVD15_19255, LVD15_25900.
- Cellulose => Cellodextrin. Cellulose + H2O <=> Cellulose + Cellodextrin (R11307, EC 3.2.1.4). Catalysed by endoglucanase: LVD15_05610, LVD15_14865, LVD15_19765, LVD15_20365, LVD15_25380.
- Cellodextrin => Cellobiose + D-Glucose. Cellodextrin + (n-2) H2O <=> (n-2) D-Glucose + Cellobiose (R02887, EC 3.2.1.21). Catalysed by beta-glucosidase: LVD15_02775, LVD15_03395, LVD15_03405, LVD15_06670, bglX, LVD15_14880, LVD15_14915, LVD15_19255, LVD15_25900.
- Cellodextrin <=> Cellobiose (R11308, EC 3.2.1.4). Catalysed by endoglucanase: LVD15_05610, LVD15_14865, LVD15_19765, LVD15_20365, LVD15_25380.
- Starch => D-Glucose. Starch + H2O <=> D-Glucose + Starch (R01790, EC 3.2.1.3). Catalysed by glucan 1,4-alpha-glucosidase: LVD15_04635.
- Starch <=> Dextrin + Maltose (R02112, EC 3.2.1.1). Catalysed by alpha-amylase: LVD15_22470, LVD15_22550; alpha-amylase: LVD15_20440.
- Maltose => D-Glucose. Maltose + H2O <=> 2 D-Glucose (R00028, EC 3.2.1.20). Catalysed by alpha-glucosidase: LVD15_17855, LVD15_18460, LVD15_20455, LVD15_23195.
- Dextrin => D-Glucose. Dextrin + H2O <=> D-Glucose + Dextrin (R01791, EC 3.2.1.3). Catalysed by glucan 1,4-alpha-glucosidase: LVD15_04635.
- Maltodextrin => Maltose. Maltodextrin + H2O <=> Maltose (R11262, EC 3.2.1.1). Catalysed by alpha-amylase: LVD15_22470, LVD15_22550; alpha-amylase: LVD15_20440.
- Sucrose => D-Glucose + D-Fructose. Sucrose + H2O <=> D-Fructose + D-Glucose (R00801, EC 3.2.1.20). Catalysed by alpha-glucosidase: LVD15_17855, LVD15_18460, LVD15_20455, LVD15_23195.
- D-Fructose => D-Fructose 6-phosphate. ATP + D-Fructose <=> ADP + D-Fructose 6-phosphate (R00760, EC 2.7.1.4). Catalysed by fructokinase: LVD15_02310.
- beta-D-Glucoside => D-Glucose. beta-D-Glucoside + H2O <=> D-Glucose + ROH (R03527, EC 3.2.1.21). Catalysed by beta-glucosidase: LVD15_02775, LVD15_03395, LVD15_03405, LVD15_06670, bglX, LVD15_14880, LVD15_14915, LVD15_19255, LVD15_25900.
